GDP-L-fucose biosynthesis via de novo pathway in Escherichia coli O127:H6 str. E2348/69

Class: Nucleotide-sugar biosynthesis. Proteins placed by automatic annotation (unreviewed entries).

Sub-pathway: GDP-L-fucose from GDP-alpha-D-mannose
Step 2 of 2: GDP-L-fucose synthase (EC 1.1.1.271). Genes: fcl (E2348C_2179, B7UT75)
  GDP-beta-L-fucose + NADP(+) = GDP-4-dehydro-alpha-D-rhamnose + NADPH + H(+) [RHEA:18885]
